Organism: Geotalea uraniireducens Rf4. Proteins placed by automatic annotation (unreviewed entries).

Member: glutamate racemase (EC 5.1.1.3). Genes: murI (Gura_0487, A5GCJ1)
  L-glutamate = D-glutamate [RHEA:12813]
Member: UDP-N-acetylmuramoyl-L-alanyl-D-glutamate--2,6-diaminopimelate ligase (EC 6.3.2.13). Genes: murE (Gura_3979, A5G8K5)
  UDP-N-acetyl-alpha-D-muramoyl-L-alanyl-D-glutamate + meso-2,6-diaminopimelate + ATP = UDP-N-acetyl-alpha-D-muramoyl-L-alanyl-gamma-D-glutamyl-meso-2,6-diaminopimelate + ADP + phosphate + H(+) [RHEA:23676]
Member: peptidoglycan glycosyltransferase (EC 2.4.99.28). Genes: Gura_2430 (A5G491), rodA (Gura_2857, A5G5G2), Gura_3975 (A5G8K1), Gura_4406 (A5G9T1)
  [GlcNAc-(1->4)-Mur2Ac(oyl-L-Ala-gamma-D-Glu-L-Lys-D-Ala-D-Ala)](n)-di-trans,octa-cis-undecaprenyl diphosphate + beta-D-GlcNAc-(1->4)-Mur2Ac(oyl-L-Ala-gamma-D-Glu-L-Lys-D-Ala-D-Ala)-di-trans,octa-cis-undecaprenyl diphosphate = [GlcNAc-(1->4)-Mur2Ac(oyl-L-Ala-gamma-D-Glu-L-Lys-D-Ala-D-Ala)](n+1)-di-trans,octa-cis-undecaprenyl diphosphate + di-trans,octa-cis-undecaprenyl diphosphate + H(+) [RHEA:23708]
Member: UDP-N-acetylmuramoyl-tripeptide--D-alanyl-D-alanine ligase (EC 6.3.2.10). Genes: murF (Gura_3978, A5G8K4)
  D-alanyl-D-alanine + UDP-N-acetyl-alpha-D-muramoyl-L-alanyl-gamma-D-glutamyl-meso-2,6-diaminopimelate + ATP = UDP-N-acetyl-alpha-D-muramoyl-L-alanyl-gamma-D-glutamyl-meso-2,6-diaminopimeloyl-D-alanyl-D-alanine + ADP + phosphate + H(+) [RHEA:28374]
Member: phospho-N-acetylmuramoyl-pentapeptide-transferase (EC 2.7.8.13). Genes: mraY (Gura_3977, A5G8K3)
  UDP-N-acetyl-alpha-D-muramoyl-L-alanyl-gamma-D-glutamyl-meso-2,6-diaminopimeloyl-D-alanyl-D-alanine + di-trans,octa-cis-undecaprenyl phosphate = di-trans,octa-cis-undecaprenyl diphospho-N-acetyl-alpha-D-muramoyl-L-alanyl-D-glutamyl-meso-2,6-diaminopimeloyl-D-alanyl-D-alanine + UMP [RHEA:28386]
Other members. Genes: Gura_2159 (A5G3H8), Gura_2161 (A5G3I0), murJ (Gura_3261, A5G6K4), Gura_4074 (A5G8U9), Gura_4076 (A5G8V1), Gura_1402 (A5G9Z2), Gura_0546 (A5GCD8), Gura_2028 (A5GFL3)

Pathway: peptidoglycan biosynthesis (cell wall biogenesis) in Geotalea uraniireducens Rf4.
